Organism: Gossypium hirsutum
Source: MapMan bin assignment (PLAZA 5.0)

Protein factor (3):
Gohir.A04G108600, Gohir.D01G013900, Gohir.D04G148200

Protein factor (4):
Gohir.A09G095700, Gohir.A13G222500, Gohir.D09G095400, Gohir.D13G227300

Protein factor (2):
Gohir.A10G144900, Gohir.D10G122100

Protein factor (6):
Gohir.A05G122750, Gohir.A05G122801, Gohir.A05G122851, Gohir.A10G073101, Gohir.D05G123700, Gohir.D10G077825

Protein factor (2):
Gohir.A03G157700, Gohir.D02G180900

MapMan bin: RNA processing > pre-mRNA splicing > U2-type-intron-specific major spliceosome > U5 small nuclear ribonucleoprotein particle (snRNP)
Identifier: 16.2.1.4
Parent bin: RNA processing > pre-mRNA splicing > U2-type-intron-specific major spliceosome
Child terms with annotated genes: RNA processing > pre-mRNA splicing > U2-type-intron-specific major spliceosome > U5 small nuclear ribonucleoprotein particle (snRNP) > protein factor (U5-15kDa/YLS8) (3); RNA processing > pre-mRNA splicing > U2-type-intron-specific major spliceosome > U5 small nuclear ribonucleoprotein particle (snRNP) > protein factor (SNU114/U5-116kDa) (4); RNA processing > pre-mRNA splicing > U2-type-intron-specific major spliceosome > U5 small nuclear ribonucleoprotein particle (snRNP) > protein factor (snRNP40/U5-40kDa) (2); RNA processing > pre-mRNA splicing > U2-type-intron-specific major spliceosome > U5 small nuclear ribonucleoprotein particle (snRNP) > protein factor (PRPF8/SUS2) (6); RNA processing > pre-mRNA splicing > U2-type-intron-specific major spliceosome > U5 small nuclear ribonucleoprotein particle (snRNP) > protein factor (PRPF6/PRP1/STA1) (2)
